Sulfur metabolism - Anaerohalosphaera lusitana
KEGG pathway alus00920
Organism: Anaerohalosphaera lusitana (Prokaryotes > Bacteria > Planctomycetota > Anaerohalosphaera)
The steps and any description are KEGG's general ones. This genome's genes are matched to them by orthology.
Class: Metabolism > Energy metabolism

[Assimilatory sulfate reduction, sulfate => H2S (module M00176, complete in this genome)]
(1) Sulfate <=> Adenylyl sulfate. ATP + Sulfate <=> Diphosphate + Adenylyl sulfate (R00529, EC 2.7.7.4). Catalysed by bifunctional enzyme CysN/CysC: cysN (STSP2_00020), cysNC (STSP2_01044); sulfate adenylyltransferase subunit 2: cysD_1 (STSP2_00019), cysD_2 (STSP2_01045).
(2) Adenylyl sulfate => 3'-Phosphoadenylyl sulfate. ATP + Adenylyl sulfate <=> ADP + 3'-Phosphoadenylyl sulfate (R00509, EC 2.7.1.25). Catalysed by adenylylsulfate kinase: sat_cysC (STSP2_00018); bifunctional enzyme CysN/CysC: cysN, cysNC.
(3) 3'-Phosphoadenylyl sulfate => Sulfite. Thioredoxin + 3'-Phosphoadenylyl sulfate <=> Thioredoxin disulfide + Sulfite + Adenosine 3',5'-bisphosphate (R02021, EC 1.8.4.8). Catalysed by phosphoadenosine phosphosulfate reductase: cysH (STSP2_01046).
(4) Sulfite <=> Hydrogen sulfide. Hydrogen sulfide + 6 Oxidized ferredoxin + 3 H2O <=> Sulfite + 6 Reduced ferredoxin + 6 H+ (R00859, EC 1.8.7.1). Catalysed by sulfite reductase (ferredoxin): sir (STSP2_01043).

[Cysteine biosynthesis, serine => cysteine (module M00021, complete in this genome)]
(1) L-Serine => O-Acetyl-L-serine. L-Serine + Acetyl-CoA <=> O-Acetyl-L-serine + CoA (R00586, EC 2.3.1.30). Catalysed by serine O-acetyltransferase: cysE (STSP2_02790).
(2) O-Acetyl-L-serine + Hydrogen sulfide => L-Cysteine. O-Acetyl-L-serine + Hydrogen sulfide <=> L-Cysteine + Acetate (R00897, EC 2.5.1.47). Catalysed by cysteine synthase: cysK1 (STSP2_02791).

[Further reactions]
- 3'-Phosphoadenylyl sulfate => Adenylyl sulfate. 3'-Phosphoadenylyl sulfate + H2O <=> Adenylyl sulfate + Orthophosphate (R00508, EC 3.1.3.7). Catalysed by bifunctional oligoribonuclease and PAP phosphatase NrnA: nrnA (STSP2_01590).
- L-Homoserine => O-Succinyl-L-homoserine. Succinyl-CoA + L-Homoserine <=> CoA + O-Succinyl-L-homoserine (R01777, EC 2.3.1.46). Catalysed by homoserine O-acetyltransferase/O-succinyltransferase: metX (STSP2_00095).

[Modules complete in this genome]
- Cysteine biosynthesis, serine => cysteine (M00021)
- Assimilatory sulfate reduction, sulfate => H2S (M00176)
